Chorismate biosynthesis in Anoxybacillus tengchongensis

Class: Metabolic intermediate biosynthesis. Proteins placed by automatic annotation (unreviewed entries).

Sub-pathway: chorismate from D-erythrose 4-phosphate and phosphoenolpyruvate
Step 2 of 7: 3-dehydroquinate synthase (EC 4.2.3.4). Genes: aroB (HNQ82_000352, A0A7W9YNQ0)
  7-phospho-2-dehydro-3-deoxy-D-arabino-heptonate = 3-dehydroquinate + phosphate [RHEA:21968]
Step 3 of 7: 3-dehydroquinate dehydratase (EC 4.2.1.10). Genes: aroQ (HNQ82_000147, A0A7X0D849)
  3-dehydroquinate = 3-dehydroshikimate + H2O [RHEA:21096]
Step 4 of 7: shikimate dehydrogenase (NADP(+)) (EC 1.1.1.25). Genes: aroE (HNQ82_000033, A0A7W9YN29)
  shikimate + NADP(+) = 3-dehydroshikimate + NADPH + H(+) [RHEA:17737]
Step 5 of 7: shikimate kinase (EC 2.7.1.71). Genes: aroK (HNQ82_000130, A0A7W9YNL3)
  shikimate + ATP = 3-phosphoshikimate + ADP + H(+) [RHEA:13121]
Step 6 of 7: 3-phosphoshikimate 1-carboxyvinyltransferase (EC 2.5.1.19). Genes: aroA (HNQ82_000362, A0A7W9YNZ0)
  3-phosphoshikimate + phosphoenolpyruvate = 5-O-(1-carboxyvinyl)-3-phosphoshikimate + phosphate [RHEA:21256]
Step 7 of 7: chorismate synthase (EC 4.2.3.5). Genes: aroC (HNQ82_000351, A0A7W9YQR1)
  5-O-(1-carboxyvinyl)-3-phosphoshikimate = chorismate + phosphate [RHEA:21020]
